Path2Models BMID000000140588: Arachidonic acid metabolism
Organism: Frankia sp. (strain EAN1pec)
2 reactions and 1 gene.
The model assigns no subsystems; reactions are grouped by the KEGG pathway of their KEGG reaction, so a group may be only a fragment of its pathway. Arrows are two-way because the pipeline did not curate directions.

1. Glutathione: 15-HPETE oxidoreductase, EC 1.11.1.9
   15(S)-HPETE(1-) + 2 glutathione ⇌ glutathione disulfide(2-) + H2O + 15(S)-HETE(1-)  (intracellular)
   Genes: Franean1_5485
   KEGG R07035

2. Glutathione: 5-HPETE oxidoreductase, EC 1.11.1.9
   2 glutathione + 5(S)-HPTE ⇌ glutathione disulfide(2-) + H2O + 5-hydroxy-6E,8Z,11Z,14Z-icosatetraenoate  (intracellular)
   Genes: Franean1_5485
   KEGG R07034